L-kynurenine degradation in Roseivirga echinicomitans

Class: Amino-acid degradation. Proteins placed by automatic annotation (unreviewed entries).

Sub-pathway: L-alanine and anthranilate from L-kynurenine
Step 1 of 1: kynureninase (EC 3.7.1.3). Genes: kynU (AWN68_11645, A0A150X104)
  3-hydroxy-L-kynurenine + H2O = 3-hydroxyanthranilate + L-alanine + H(+) [RHEA:25143]
  L-kynurenine + H2O = anthranilate + L-alanine + H(+) [RHEA:16813]
